Quinolate metabolism in Merops nubicus

Class: Secondary metabolite metabolism. Proteins placed by automatic annotation (unreviewed entries).

Member: aminocarboxymuconate-semialdehyde decarboxylase (EC 4.1.1.45). Genes: N331_12208 (A0A091QDK9)
  (2Z,4Z)-2-amino-3-carboxymuconate 6-semialdehyde + H(+) = 2-aminomuconate 6-semialdehyde + CO2 [RHEA:16557]
